Organism: Vulgatibacter incomptus DSM 27710, genome GCF_001263175.1 (Myxococcota); 1 of 4 orthologous groups of one pathway present.

- TamB, Autotransporter translocation and assembly protein TamB (COG2911): AKJ08_RS03530 (WP_050724795.1, 1332 aa), AKJ08_RS13285 (WP_050726506.1, 1423 aa), AKJ08_RS18650 (WP_169788798.1, 616 aa), AKJ08_RS19795 (WP_169788799.1, 900 aa)
Not found in this genome: FhaC (COG2831), Hia (COG5295), EstA (COG5571)

Pathway or system: Type V secretion system.
